Cell cycle > mitosis and meiosis > meiotic recombination > meiotic crossover > class I interference-sensitive crossover pathway > MSH4-MSH5 Holliday junction stabilizing heterodimer
Arabidopsis thaliana, MapMan bin assignment (Mercator4 X4, Ensembl Plants 39)

Identifier: 13.3.6.5.1.2
Parent bin: Cell cycle > mitosis and meiosis > meiotic recombination > meiotic crossover > class I interference-sensitive crossover pathway
Child terms with annotated genes: Cell cycle > mitosis and meiosis > meiotic recombination > meiotic crossover > class I interference-sensitive crossover pathway > MSH4-MSH5 Holliday junction stabilizing heterodimer > MSH4 component (1); Cell cycle > mitosis and meiosis > meiotic recombination > meiotic crossover > class I interference-sensitive crossover pathway > MSH4-MSH5 Holliday junction stabilizing heterodimer > MSH5 component (1)

Cell cycle > mitosis and meiosis > meiotic recombination > meiotic crossover > class I interference-sensitive crossover pathway > MSH4-MSH5 Holliday junction stabilizing heterodimer > MSH4 component (1):
- MSH4 (MUTS-like protein 4)

Cell cycle > mitosis and meiosis > meiotic recombination > meiotic crossover > class I interference-sensitive crossover pathway > MSH4-MSH5 Holliday junction stabilizing heterodimer > MSH5 component (1):
MSH5
